Organism: Oryza punctata
Source: OpunctataCyc enzyme list, placed on PMN pathways by enzyme name (computationally predicted pathway/genome database)

Steps:
1. an acyl-[acyl-carrier protein] + H2O => a fatty acid + a soluble [acyl-carrier protein] + H+ (EC 3.1.2.14)
   enzyme: acyl-[acp] thioesterase, encoded by OPUNC09G14030, OPUNC02G24350, OPUNC02G24390, OPUNC04G18720

Genes (4): OPUNC09G14030, OPUNC02G24350, OPUNC02G24390, OPUNC04G18720

Pathway name: acyl-[acyl-carrier protein] thioesterase pathway

Identifier: PWY-5142
Synonyms: acyl-ACP thioesterase pathway; acyl-[acp] thioesterase pathway
Pathway class: Fatty Acid and Lipid Biosynthesis
Linked pathways: a fatty acid -> long-chain fatty acid activation
Evidence in the reference record: computational

Summary (from the reference record of this pathway):
Acyl-ACP thioesterase releases free fatty acids from Acyl-ACPs, synthesized from de novo fatty acid biosynthesis (see fatty acid elongation -- saturated). The reaction terminates fatty acid biosynthesis. In plants, fatty acid biosynthesis occurs in the plastid and thus requires plastid-localized acyl-ACP thioesterases. The main products of acyl-ACP thioesterase are oleate (C18:0) and to a lesser extent palmitate (C16:0) in the vegetative tissues of all plants. The released free fatty acids are re-esterified to coenzyme A in the plastid envelope and exported out of plastid. There are two isoforms of acyl-ACP thioesterase, FatA and FatB. Substrate specificity of these isoforms determines the chain length and level of saturated fatty acids in plants. The highest activity of FatA is with C18:1-ACP. FatA has very low activities towards other acyl-ACPs when compared with C18:1-ACP. FatB has highest activity with C16:0-ACP. It also has significant high activity with C18:1-ACP, followed by C18:0-ACP and C16:1-ACP. Kinetics studies of FatA and FatB indicate that their substrate specificities with different acyl-ACPs came from the Kcat values, rather than from Km. Km values of the two isoforms with different substrates are similar, in the micromolar order. Domain swapping of FatA and FatB indicates the N-terminus of the isoforms determines their substrate specificities[PMID 12061798]. For those plants which predominantly accumulate medium-chain length saturated fatty acids in seeds, they evolved with specialized FatB and/or FatA thioesterases[PMID 11337402]. For example, laurate (12:0) is the predominant seed oil in coconut. Correspondingly, the medium-chain specific acyl-ACP thioesterase activity was detected in coconut seeds.
